CTP biosynthesis via de novo pathway in Saccharomonospora viridis DSM 43017

Class: Pyrimidine metabolism. Proteins placed by automatic annotation (unreviewed entries).

Sub-pathway: UDP from UMP (UMPK route)
Step 1 of 1: UMP kinase (EC 2.7.4.22). Genes: pyrH (Svir_09910, C7MYA0)
  UMP + ATP = UDP + ADP [RHEA:24400]

Sub-pathway: CTP from UDP
Step 2 of 2: CTP synthase (glutamine hydrolyzing) (EC 6.3.4.2). Genes: pyrG (Svir_25420, C7N000)
  UTP + L-glutamine + ATP + H2O = CTP + L-glutamate + ADP + phosphate + 2 H(+) [RHEA:26426]
  L-glutamine + H2O = L-glutamate + NH4(+) [RHEA:15889]
  UTP + NH4(+) + ATP = CTP + ADP + phosphate + 2 H(+) [RHEA:16597]
